Organism: Methanofervidicoccus abyssi. Proteins placed by automatic annotation (unreviewed entries).

Member: GTP 3',8-cyclase (EC 4.1.99.22). Genes: moaA (MHHB_P1092, A0A401HRN9)
  GTP + AH2 + S-adenosyl-L-methionine = (8S)-3',8-cyclo-7,8-dihydroguanosine 5'-triphosphate + 5'-deoxyadenosine + L-methionine + A + H(+) [RHEA:49576]
Member: cyclic pyranopterin monophosphate synthase (EC 4.6.1.17). Genes: moaC (MHHB_P0100, A0A401HNS5)
  (8S)-3',8-cyclo-7,8-dihydroguanosine 5'-triphosphate = cyclic pyranopterin phosphate + diphosphate [RHEA:49580]
Other members. Genes: MHHB_P0485 (A0A401HPX9), MHHB_P1088 (A0A401HRH7)

Pathway: molybdopterin biosynthesis (cofactor biosynthesis) in Methanofervidicoccus abyssi.
